Organism: Maribacter cobaltidurans. Proteins placed by automatic annotation (unreviewed entries).

Sub-pathway: UDP from UMP (UMPK route)
Step 1 of 1: UMP kinase (EC 2.7.4.22). Genes: pyrH (CJ263_04400, A0A223VB03)
  UMP + ATP = UDP + ADP [RHEA:24400]

Sub-pathway: CTP from UDP
Step 2 of 2: CTP synthase (glutamine hydrolyzing) (EC 6.3.4.2). Genes: pyrG (CJ263_14750, A0A223V7K0)
  UTP + L-glutamine + ATP + H2O = CTP + L-glutamate + ADP + phosphate + 2 H(+) [RHEA:26426]
  L-glutamine + H2O = L-glutamate + NH4(+) [RHEA:15889]
  UTP + NH4(+) + ATP = CTP + ADP + phosphate + 2 H(+) [RHEA:16597]

Pathway: CTP biosynthesis via de novo pathway (pyrimidine metabolism) in Maribacter cobaltidurans.
